UDP-alpha-D-xylose biosynthesis in Aedes albopictus

Class: Nucleotide-sugar biosynthesis. Proteins placed by automatic annotation (unreviewed entries).

Sub-pathway: UDP-alpha-D-xylose from UDP-alpha-D-glucuronate
Step 1 of 1: UDP-glucuronate decarboxylase (EC 4.1.1.35). Genes: A0A023ETQ3
  UDP-alpha-D-glucuronate + H(+) = UDP-alpha-D-xylose + CO2 [RHEA:23916]
